# Galactose metabolism - Aliarcobacter butzleri RM4018
KEGG pathway abu00052
Organism: Aliarcobacter butzleri RM4018 (Prokaryotes > Bacteria > Campylobacterota > Aliarcobacter)
Projected from a reference pathway through KEGG orthologs, so not all of it need apply to this organism.
Class: Metabolism > Carbohydrate metabolism

Reactions:
  D-Glucose 1-phosphate <=> UDP-glucose. UTP + D-Glucose 1-phosphate <=> Diphosphate + UDP-glucose (R00289, EC 2.7.7.9). Catalysed by UTP--glucose-1-phosphate uridylyltransferase: galU (Abu_0839).
  D-Glucose 1-phosphate <=> alpha-D-Glucose 6-phosphate (R00959, EC 5.4.2.2). Catalysed by phosphomannomutase / phosphoglucomutase: Abu_0840, Abu_1764.
